L-alanine degradation via dehydrogenase pathway in Asanoa hainanensis

Class: Amino-acid degradation. Proteins placed by automatic annotation (unreviewed entries).

Sub-pathway: NH(3) and pyruvate from L-alanine
Step 1 of 1: alanine dehydrogenase (EC 1.4.1.1). Genes: SAMN05421812_11221 (A0A239P0B0)
  L-alanine + NAD(+) + H2O = pyruvate + NH4(+) + NADH + H(+) [RHEA:18405]
